Pathway: Two-component system - Thermoleophilum album
KEGG pathway talu02020
Organism: Thermoleophilum album (Prokaryotes > Bacteria > Actinomycetota > Thermoleophilum)
Projected from a reference pathway through KEGG orthologs, so not all of it need apply to this organism.
Class: Environmental Information Processing > Signal transduction

Interactions and regulation (reference wiring, genes placed by orthology):
* Key: -> activation, -| inhibition, => induced expression, =| repressed expression, --- binding, -+- dissociation, ..> indirect effect, -/- lost interaction, ... state change.
* JDY09_03625 [phoB1] => JDY09_02365 [phoD]

Genes:
* JDY09_03625: response regulator transcription factor [K07658]
* JDY09_02365: alkaline phosphatase D family protein [K01113; EC 3.1.3.1]
* JDY09_00725: PstS family phosphate ABC transporter substrate-binding protein [K02040]
* JDY09_04635: flagellin [K02406]
* JDY09_04880: flagellin [K02406]
* whiG (JDY09_04130): RNA polymerase sigma factor WhiG [K02405]
* JDY09_04695: FliA/WhiG family RNA polymerase sigma factor [K02405]
* JDY09_04805: flagellar motor protein [K02556]
* JDY09_06645: COX15/CtaA family protein [K02259; EC 1.17.99.9]
* JDY09_09660: response regulator transcription factor [K07668]
* JDY09_05165: response regulator transcription factor [K07669]
* JDY09_00005: ATP-binding protein [K02313]
* JDY09_07535: metal ABC transporter permease [K11602]
* JDY09_06005: NAD-dependent malic enzyme [K00027; EC 1.1.1.38]
* JDY09_07285: sensor histidine kinase [K07675; EC 2.7.13.3]
* JDY09_08000: HAMP domain-containing protein [K07675; EC 2.7.13.3]
* csrA (JDY09_01520): carbon storage regulator CsrA [K03563]
* JDY09_04640: carbon storage regulator [K03563]
* JDY09_06905: hypothetical protein [K02651]
* JDY09_03665: CpaF family protein [K02283; EC 7.4.2.8]
* JDY09_03670: type II secretion system F family protein [K12510]
* JDY09_03675: type II secretion system F family protein [K12511]
* JDY09_07190: P-II family nitrogen regulator [K04751]
* glnA (JDY09_03105): type I glutamate--ammonia ligase [K01915; EC 6.3.1.2]
* JDY09_07185: glutamine synthetase [K01915; EC 6.3.1.2]
* JDY09_01900: acetyl-CoA C-acyltransferase [K00626; EC 2.3.1.9]
* JDY09_02125: acetyl-CoA C-acetyltransferase [K00626; EC 2.3.1.9]
* JDY09_05695: prepilin-type N-terminal cleavage/methylation domain-containing protein [K02650]
* JDY09_09345: Crp/Fnr family transcriptional regulator [K10914]
* JDY09_02625: glycoside hydrolase family 6 protein [K01179; EC 3.2.1.4]
* JDY09_07230: glycoside hydrolase family 6 protein [K01179; EC 3.2.1.4]
